Pathway: Caprolactam degradation - Pectobacterium aroidearum
KEGG pathway pari00930
Organism: Pectobacterium aroidearum (Prokaryotes > Bacteria > Enterobacteria > Pectobacterium)
Derived from the reference map by orthology, which does not show that the pathway is active here.
Class: Metabolism > Xenobiotics biodegradation and metabolism

Reactions:
epsilon-Caprolactone => 6-Hydroxyhexanoic acid. epsilon-Caprolactone + H2O <=> 6-Hydroxyhexanoic acid (R03751, EC 3.1.1.17). Catalysed by gluconolactonase: I2D83_03345.
5-Carboxy-2-pentenoyl-CoA => (3S)-3-Hydroxyadipyl-CoA. 5-Carboxy-2-pentenoyl-CoA + H2O <=> (3S)-3-Hydroxyadipyl-CoA (R06942, EC 4.2.1.17). Catalysed by 3-hydroxyacyl-CoA dehydrogenase / enoyl-CoA hydratase / 3-hydroxybutyryl-CoA epimerase: fadJ (I2D83_07320); 3-hydroxyacyl-CoA dehydrogenase / enoyl-CoA hydratase / 3-hydroxybutyryl-CoA epimerase / enoyl-CoA isomerase: fadB (I2D83_20955).
(3S)-3-Hydroxyadipyl-CoA => 3-Oxoadipyl-CoA. (3S)-3-Hydroxyadipyl-CoA + NAD+ <=> 3-Oxoadipyl-CoA + NADH + H+ (R06941, EC 1.1.1.35). Catalysed by 3-hydroxyacyl-CoA dehydrogenase / enoyl-CoA hydratase / 3-hydroxybutyryl-CoA epimerase: fadJ; 3-hydroxyacyl-CoA dehydrogenase / enoyl-CoA hydratase / 3-hydroxybutyryl-CoA epimerase / enoyl-CoA isomerase: fadB.
